Organism: Solanum tuberosum
Source: MapMan bin assignment (PLAZA 5.0)

Response regulator kinase (1):
LOC102591452

Transcription factor (2):
LOC102581207, LOC102601351

MapMan bin: Nutrient uptake > nitrogen assimilation > nitrate uptake system > nitrate-CPK-NLP signalling network
Identifier: 25.1.2.4
Parent bin: Nutrient uptake > nitrogen assimilation > nitrate uptake system
Child terms with annotated genes: Nutrient uptake > nitrogen assimilation > nitrate uptake system > nitrate-CPK-NLP signalling network > nitrate response regulator kinase (CPK10/30) (1); Nutrient uptake > nitrogen assimilation > nitrate uptake system > nitrate-CPK-NLP signalling network > transcription factor (NLP6/7) (2)
